A KEGG organism pathway
Organism: Nocardiopsis gilva (Prokaryotes > Bacteria > Actinomycetota > Nocardiopsis)
Derived from the reference map by orthology, which does not show that the pathway is active here.

Reaction sequence 1 (genes listed for only part of it):
Step 1: Sulfur-carrier protein => Adenylyl-[sulfur-carrier protein]. Reaction R07459. No gene is listed for this step.
Step 2: Adenylyl-[sulfur-carrier protein] => Thiocarboxy-[sulfur-carrier protein]. [Enzyme]-S-sulfanylcysteine + Adenylyl-[sulfur-carrier protein] + Reduced acceptor <=> AMP + Thiocarboxy-[sulfur-carrier protein] + [Enzyme]-cysteine + Acceptor (R07461, EC 2.8.1.4). Catalysed by tRNA uracil 4-sulfurtransferase: CDO52_11695.
Step 3: New starting compound: Glycine => Iminoglycine. Glycine + Oxygen <=> Iminoglycine + Hydrogen peroxide (R07463, EC 1.4.3.19). Catalysed by glycine oxidase: thiO (CDO52_11730).
Step 4: 1-Deoxy-D-xylulose 5-phosphate + Iminoglycine + Thiocarboxy-[sulfur-carrier protein] => 2-[(2R,5Z)-2-Carboxy-4-methylthiazol-5(2H)-ylidene]ethyl phosphate. 1-Deoxy-D-xylulose 5-phosphate + Iminoglycine + Thiocarboxy-[sulfur-carrier protein] <=> 2-[(2R,5Z)-2-Carboxy-4-methylthiazol-5(2H)-ylidene]ethyl phosphate + Sulfur-carrier protein + 2 H2O (R10247, EC 2.8.1.10). Catalysed by thiazole synthase: CDO52_11720.
Step 5: 2-[(2R,5Z)-2-Carboxy-4-methylthiazol-5(2H)-ylidene]ethyl phosphate => 2-(2-Carboxy-4-methylthiazol-5-yl)ethyl phosphate. Reaction R09977. No gene is listed for this step.
Step 6: New starting compound: Aminoimidazole ribotide => 4-Amino-2-methyl-5-(phosphooxymethyl)pyrimidine. Aminoimidazole ribotide + S-Adenosyl-L-methionine <=> 4-Amino-2-methyl-5-(phosphooxymethyl)pyrimidine + 5'-Deoxyadenosine + L-Methionine + Formate + CO (R03472, EC 4.1.99.17). Catalysed by phosphomethylpyrimidine synthase: CDO52_08075.
Step 7: 4-Amino-2-methyl-5-(phosphooxymethyl)pyrimidine => 4-Amino-5-hydroxymethyl-2-methylpyrimidine diphosphate. ATP + 4-Amino-2-methyl-5-(phosphooxymethyl)pyrimidine <=> ADP + 4-Amino-5-hydroxymethyl-2-methylpyrimidine diphosphate (R04509, EC 2.7.4.7). Catalysed by hydroxymethylpyrimidine/phosphomethylpyrimidine kinase: thiD (CDO52_21260).
Step 8: 4-Amino-5-hydroxymethyl-2-methylpyrimidine diphosphate + 2-(2-Carboxy-4-methylthiazol-5-yl)ethyl phosphate => Thiamin monophosphate. 4-Amino-5-hydroxymethyl-2-methylpyrimidine diphosphate + 2-(2-Carboxy-4-methylthiazol-5-yl)ethyl phosphate <=> Thiamin monophosphate + Diphosphate + CO2 (R10712, EC 2.5.1.3). Catalysed by thiamine-phosphate pyrophosphorylase: CDO52_11740.
Step 9: Thiamin monophosphate => Thiamin diphosphate. ATP + Thiamin monophosphate <=> ADP + Thiamin diphosphate (R00617, EC 2.7.4.16). Catalysed by thiamine-monophosphate kinase: CDO52_08765.

Reaction sequence 2 (genes listed for only part of it):
Step 1: 5-(2-Hydroxyethyl)-4-methylthiazole => 4-Methyl-5-(2-phosphooxyethyl)thiazole. Reaction R04448. No gene is listed for this step.
Step 2: New starting compound: 4-Amino-5-hydroxymethyl-2-methylpyrimidine => 4-Amino-2-methyl-5-(phosphooxymethyl)pyrimidine. ATP + 4-Amino-5-hydroxymethyl-2-methylpyrimidine <=> ADP + 4-Amino-2-methyl-5-(phosphooxymethyl)pyrimidine (R03471, EC 2.7.1.49). Catalysed by hydroxymethylpyrimidine/phosphomethylpyrimidine kinase: thiD.
Step 3: 4-Amino-2-methyl-5-(phosphooxymethyl)pyrimidine => 4-Amino-5-hydroxymethyl-2-methylpyrimidine diphosphate. Reaction R04509 (thiD), as in step 7 of reaction sequence 1.
Step 4: 4-Amino-5-hydroxymethyl-2-methylpyrimidine diphosphate + 4-Methyl-5-(2-phosphooxyethyl)thiazole => Thiamin monophosphate. 4-Amino-5-hydroxymethyl-2-methylpyrimidine diphosphate + 4-Methyl-5-(2-phosphooxyethyl)thiazole <=> Diphosphate + Thiamin monophosphate (R03223, EC 2.5.1.3). Catalysed by thiamine-phosphate pyrophosphorylase: CDO52_11740.

Further reactions:
  Thiamin monophosphate => Thiamine. Thiamin monophosphate + H2O <=> Thiamine + Orthophosphate (R02135, EC 3.1.3.100). Catalysed by ribosome biogenesis GTPase / thiamine phosphate phosphatase: rsgA (CDO52_08035).
  Thiamin diphosphate => Thiamin monophosphate. Thiamin diphosphate + H2O <=> Thiamin monophosphate + Orthophosphate (R00615, EC 3.6.1.-). Catalysed by ribosome biogenesis GTPase / thiamine phosphate phosphatase: rsgA.
  Thiamin diphosphate => Thiamin triphosphate. Thiamin diphosphate + ADP <=> Thiamin triphosphate + AMP (R11319, EC 2.7.4.3). Catalysed by adenylate kinase: CDO52_25115.
  Thiamine => 4-Amino-5-hydroxymethyl-2-methylpyrimidine + 5-(2-Hydroxyethyl)-4-methylthiazole. Thiamine + H2O <=> 4-Amino-5-hydroxymethyl-2-methylpyrimidine + 5-(2-Hydroxyethyl)-4-methylthiazole + H+ (R02133, EC 3.5.99.2). Catalysed by thiaminase (transcriptional activator TenA): CDO52_02540.
  4-Amino-5-aminomethyl-2-methylpyrimidine => 4-Amino-5-hydroxymethyl-2-methylpyrimidine. 4-Amino-5-aminomethyl-2-methylpyrimidine + H2O <=> 4-Amino-5-hydroxymethyl-2-methylpyrimidine + Ammonia (R09993, EC 3.5.99.2). Catalysed by thiaminase (transcriptional activator TenA): CDO52_02540.
  D-Glyceraldehyde 3-phosphate + Pyruvate => 1-Deoxy-D-xylulose 5-phosphate. Pyruvate + D-Glyceraldehyde 3-phosphate <=> 1-Deoxy-D-xylulose 5-phosphate + CO2 (R05636, EC 2.2.1.7). Catalysed by 1-deoxy-D-xylulose-5-phosphate synthase: dxs (CDO52_18075).
  [Enzyme]-cysteine + L-Cysteine => [Enzyme]-S-sulfanylcysteine. [Enzyme]-cysteine + L-Cysteine <=> [Enzyme]-S-sulfanylcysteine + L-Alanine (R07460, EC 2.8.1.7). Catalysed by cysteine desulfurase: CDO52_22610.

Name of this pathway: Thiamine metabolism - Nocardiopsis gilva
KEGG pathway ngv00730
Class: Metabolism > Metabolism of cofactors and vitamins
